Cell cycle organisation > germline development > male germ cell division > E3 ubiquitin protein ligase (APD)
Carpinus fangiana, MapMan bin assignment (PLAZA 5.0)

Identifier: 13.7.1.4
Parent bin: Cell cycle organisation > germline development > male germ cell division

Genes assigned to this bin (1):
- Cfa017204
